miR-517 relationship with ARCN1 and USP1
Organism: Bos taurus. WikiPathways WP3596.
This pathway was inferred from Homo sapiens pathway WP3596.gpml (WP3596_r137164) with a 83.0% conversion rate.
Classified as: regulatory pathway

Schematic summarizing predicted miR-517a relationships with ARCN1 and USP1.

A genomewide miRNA mimic toxicity screen indicates common and selective vulnerabilities of epithelial ovarian cancer cells. miR-517a targets a common vulnerability, primarily via its target ARCN1.

Proteins on this pathway have targeted assays available via the Assay Portal.

How the pathway is wired (the order is not curated; it follows the arrows of the diagram):
1. hsa-miR-517a-3p inhibits ARCN1
2. hsa-miR-517a-3p inhibits USP1
3. ARCN1 leads to Cell viability
4. USP1 leads to (ID1, ID2)
5. (ID1, ID2) inhibits CDKN1A
6. CDKN1A inhibits Cell cycle progression

Members (5): CDKN1A, ID1, USP1, ARCN1, ID2

References:
- Shields BB et al. (2015) A genome-scale screen reveals context-dependent ovarian cancer sensitivity to miRNA overexpression. Mol Syst Biol. PMID 26655797